Path2Models BMID000000141889: Benzoate degradation
Organism: Leishmania braziliensis MHOM/BR/75/M2904
2 reactions and 2 genes.
The model assigns no subsystems; reactions are grouped by the KEGG pathway of their KEGG reaction, so a group may be only a fragment of its pathway. Arrows are two-way because the pipeline did not curate directions.

reaction | equation | compartment | EC | gene rule | PMID
MNXR1863_i: (S)-3-Hydroxybutanoyl-CoA hydro-lyase | H2O + crotonoyl-CoA(4-) ⇌ (S)-3-hydroxybutanoyl-CoA(4-) | intracellular | 4.2.1.-, 4.2.1.116, 4.2.1.17, 4.2.1.55 | LBRM_29_2280 | -
MNXR5688_i: (S)-3-Hydroxybutanoyl-CoA:NADP+ oxidoreductase | H(+) + acetoacetyl-CoA(4-) + NADPH ⇌ (S)-3-hydroxybutanoyl-CoA(4-) + NADP(+) | intracellular | 1.1.1.157, 1.1.1.35 | LBRM_35_1270 | -